Organism: Nocardia donostiensis. Proteins placed by automatic annotation (unreviewed entries).

Sub-pathway: N(2)-acetyl-L-ornithine from L-glutamate
Step 1 of 4: amino-acid N-acetyltransferase (EC 2.3.1.1); glutamate N-acetyltransferase (EC 2.3.1.35). Genes: argJ (B0T46_25110, A0A1V2T978)
  L-glutamate + acetyl-CoA = N-acetyl-L-glutamate + CoA + H(+) [RHEA:24292]
  N(2)-acetyl-L-ornithine + L-glutamate = N-acetyl-L-glutamate + L-ornithine [RHEA:15349]
Step 2 of 4: acetylglutamate kinase (EC 2.7.2.8). Genes: argB (B0T46_25105, A0A1V2T980)
  N-acetyl-L-glutamate + ATP = N-acetyl-L-glutamyl 5-phosphate + ADP [RHEA:14629]
Step 3 of 4: N-acetyl-gamma-glutamyl-phosphate reductase (EC 1.2.1.38). Genes: argC (B0T46_25115, A0A1W0B779)
  N-acetyl-L-glutamate 5-semialdehyde + phosphate + NADP(+) = N-acetyl-L-glutamyl 5-phosphate + NADPH + H(+) [RHEA:21588]
Step 4 of 4: acetylornithine transaminase (EC 2.6.1.11). Genes: argD (B0T46_25100, A0A1W0AST0)
  N(2)-acetyl-L-ornithine + 2-oxoglutarate = N-acetyl-L-glutamate 5-semialdehyde + L-glutamate [RHEA:18049]

Sub-pathway: carbamoyl phosphate from bicarbonate
Step 1 of 1: carbamoyl-phosphate synthase (glutamine-hydrolyzing) (EC 6.3.5.5). Genes: carA (B0T46_04140, A0A1V2TL60)
  hydrogencarbonate + L-glutamine + 2 ATP + H2O = carbamoyl phosphate + L-glutamate + 2 ADP + phosphate + 2 H(+) [RHEA:18633]
  L-glutamine + H2O = L-glutamate + NH4(+) [RHEA:15889]
Step 1 of 1: carbamoyl-phosphate synthase (glutamine-hydrolyzing) (EC 6.3.5.5); carbamoyl-phosphate synthase (ammonia) (EC 6.3.4.16). Genes: carB (B0T46_04135, A0A1V2TL83)
  hydrogencarbonate + L-glutamine + 2 ATP + H2O = carbamoyl phosphate + L-glutamate + 2 ADP + phosphate + 2 H(+) [RHEA:18633]
  hydrogencarbonate + NH4(+) + 2 ATP = carbamoyl phosphate + 2 ADP + phosphate + 2 H(+) [RHEA:18029]

Sub-pathway: L-arginine from L-ornithine and carbamoyl phosphate
Step 2 of 3: argininosuccinate synthase (EC 6.3.4.5). Genes: argG (B0T46_25080, A0A1V2T9D3)
  L-citrulline + L-aspartate + ATP = 2-(N(omega)-L-arginino)succinate + AMP + diphosphate + H(+) [RHEA:10932]
Step 3 of 3: argininosuccinate lyase (EC 4.3.2.1). Genes: argH (B0T46_25075, A0A1V2T976)
  2-(N(omega)-L-arginino)succinate = fumarate + L-arginine [RHEA:24020]

Not placed at a step:
Other members. Genes: argR (B0T46_25090, A0A1V2T975)

Pathway: L-arginine biosynthesis (amino-acid biosynthesis) in Nocardia donostiensis.
